MapMan bin: External stimuli response > pathogen > effector-triggered immunity (ETI) network > RIN4-RPM1 immune signalling > RIN4-protein kinase (RIPK)
Species: Punica granatum
Database: MapMan bin assignment (PLAZA 5.0)
Identifier: 26.9.2.2.3
Parent bin: External stimuli response > pathogen > effector-triggered immunity (ETI) network > RIN4-RPM1 immune signalling

Genes assigned to this bin (2):
- PGR142G0768
- PGR044G0545
